Lipid metabolism > lipid degradation > glycerol metabolism > glycerol-3-phosphatase
Aegilops tauschii, MapMan bin assignment (PLAZA 5.0)

Identifier: 5.7.4.1
Parent bin: Lipid metabolism > lipid degradation > glycerol metabolism

Genes assigned to this bin (1):
- AET3Gv21155800
